Anaplerotic Reactions in Lactobacillus capillatus DSM 19910
Subsystem of EMBL GEMs Lactobacillus capillatus DSM 19910, a genome-scale metabolic model of Lactobacillus capillatus DSM 19910. It holds 3 reactions and 5 genes.
The model file names no subsystems; reactions are grouped by the subsystem or pathway that their identifiers have in BiGG, VMH, KEGG or MetaCyc, so a group may be only a fragment of its pathway.

- L-Malate + NAD+ -> CO2 + NADH + Pyruvate in the cytosol. Malic enzyme (NAD) (EC 1.1.1.39), encoded by WP_057745983.1 or WP_083478757.1.
- H2O + Diphosphate -> H+ + 2 Phosphate in the cytosol. Inorganic diphosphatase (EC 3.6.1.1), encoded by WP_057743467.1 or WP_057743979.1 or WP_057746675.1.
- H2O + Inorganic triphosphate -> H+ + Phosphate + Diphosphate in the cytosol. Inorganic triphosphatase (EC 3.6.1.25), encoded by WP_057743467.1 or WP_057746675.1.